# Valine, leucine and isoleucine biosynthesis - Corynebacterium halotolerans
KEGG pathway chn00290
Organism: Corynebacterium halotolerans (Prokaryotes > Bacteria > Actinomycetota > Corynebacterium)
Genes are placed on KEGG's reference pathway by orthology. The organism may not use every step.
Class: Metabolism > Amino acid metabolism

Valine/isoleucine biosynthesis, pyruvate => valine / 2-oxobutanoate => isoleucine (module M00019, complete in this genome)
Step 1: Pyruvate => (S)-2-Acetolactate. (S)-2-Acetolactate + CO2 <=> 2 Pyruvate (R00226, EC 2.2.1.6). Catalysed by acetolactate synthase I/II/III large subunit: A605_06465; acetolactate synthase I/III small subunit: ilvH (A605_06470).
Step 2: (S)-2-Acetolactate <=> 3-Hydroxy-3-methyl-2-oxobutanoic acid (R05071, EC 1.1.1.86). Catalysed by ketol-acid reductoisomerase: A605_06475.
Step 3: 3-Hydroxy-3-methyl-2-oxobutanoic acid <=> (R)-2,3-Dihydroxy-3-methylbutanoate. (R)-2,3-Dihydroxy-3-methylbutanoate + NADP+ <=> 3-Hydroxy-3-methyl-2-oxobutanoic acid + NADPH + H+ (R04440, EC 1.1.1.86). Catalysed by ketol-acid reductoisomerase: A605_06475.
- Alternative to steps 2-3: (S)-2-Acetolactate => (R)-2,3-Dihydroxy-3-methylbutanoate. (R)-2,3-Dihydroxy-3-methylbutanoate + NADP+ <=> (S)-2-Acetolactate + NADPH + H+ (R04439, EC 1.1.1.86). Catalysed by ketol-acid reductoisomerase: A605_06475.
Step 4: (R)-2,3-Dihydroxy-3-methylbutanoate => 3-Methyl-2-oxobutanoic acid. (R)-2,3-Dihydroxy-3-methylbutanoate <=> 3-Methyl-2-oxobutanoic acid + H2O (R04441, EC 4.2.1.9). Catalysed by dihydroxy-acid dehydratase: A605_06450, A605_11735.
Step 5: 3-Methyl-2-oxobutanoic acid => L-Valine. L-Valine + 2-Oxoglutarate <=> 3-Methyl-2-oxobutanoic acid + L-Glutamate (R01214, EC 2.6.1.42). Catalysed by branched-chain amino acid aminotransferase: A605_09655.
Step 6: New starting compound: 2-Oxobutanoate => (S)-2-Aceto-2-hydroxybutanoate. Pyruvate + 2-Oxobutanoate <=> (S)-2-Aceto-2-hydroxybutanoate + CO2 (R08648, EC 2.2.1.6). Catalysed by acetolactate synthase I/II/III large subunit: A605_06465; acetolactate synthase I/III small subunit: ilvH.
Step 7: (S)-2-Aceto-2-hydroxybutanoate <=> (R)-3-Hydroxy-3-methyl-2-oxopentanoate (R05069, EC 1.1.1.86). Catalysed by ketol-acid reductoisomerase: A605_06475.
Step 8: (R)-3-Hydroxy-3-methyl-2-oxopentanoate <=> (R)-2,3-Dihydroxy-3-methylpentanoate. (R)-2,3-Dihydroxy-3-methylpentanoate + NADP+ <=> (R)-3-Hydroxy-3-methyl-2-oxopentanoate + NADPH + H+ (R05068, EC 1.1.1.86). Catalysed by ketol-acid reductoisomerase: A605_06475.
Step 9: (R)-2,3-Dihydroxy-3-methylpentanoate => (S)-3-Methyl-2-oxopentanoic acid. (R)-2,3-Dihydroxy-3-methylpentanoate <=> (S)-3-Methyl-2-oxopentanoic acid + H2O (R05070, EC 4.2.1.9). Catalysed by dihydroxy-acid dehydratase: A605_06450, A605_11735.
Step 10: (S)-3-Methyl-2-oxopentanoic acid => L-Isoleucine. L-Isoleucine + 2-Oxoglutarate <=> (S)-3-Methyl-2-oxopentanoic acid + L-Glutamate (R02199, EC 2.6.1.42). Catalysed by branched-chain amino acid aminotransferase: A605_09655.

Leucine biosynthesis, 2-oxoisovalerate => 2-oxoisocaproate (module M00432, complete in this genome)
Step 1: 3-Methyl-2-oxobutanoic acid + Acetyl-CoA => alpha-Isopropylmalate. alpha-Isopropylmalate + CoA <=> Acetyl-CoA + 3-Methyl-2-oxobutanoic acid + H2O (R01213, EC 2.3.3.13). Catalysed by 2-isopropylmalate synthase: A605_01550.
Step 2: alpha-Isopropylmalate <=> (2R,3S)-3-Isopropylmalate. alpha-Isopropylmalate <=> 2-Isopropylmaleate + H2O (R03968, EC 4.2.1.33). Catalysed by 3-isopropylmalate/(R)-2-methylmalate dehydratase large subunit: A605_06615; 3-isopropylmalate/(R)-2-methylmalate dehydratase small subunit: A605_06620. Then: (2R,3S)-3-Isopropylmalate <=> 2-Isopropylmaleate + H2O (R04001, EC 4.2.1.33). Catalysed by 3-isopropylmalate/(R)-2-methylmalate dehydratase large subunit: A605_06615; 3-isopropylmalate/(R)-2-methylmalate dehydratase small subunit: A605_06620.
Step 3: (2R,3S)-3-Isopropylmalate => 4-Methyl-2-oxopentanoate. (2R,3S)-3-Isopropylmalate + NAD+ <=> (2S)-2-Isopropyl-3-oxosuccinate + NADH + H+ (R04426, EC 1.1.1.85). Catalysed by 3-isopropylmalate dehydrogenase: A605_06500. Then: 4-Methyl-2-oxopentanoate + CO2 <=> (2S)-2-Isopropyl-3-oxosuccinate (R01652). Non-enzymatic.

Isoleucine biosynthesis, pyruvate => 2-oxobutanoate (module M00535, partly present)
Step 1: Pyruvate => (R)-2-Methylmalate. Reaction R07399. No gene is listed for this step.
Step 2: (R)-2-Methylmalate => 2-Methylmaleate. (R)-2-Methylmalate <=> 2-Methylmaleate + H2O (R03896, EC 4.2.1.35). Catalysed by 3-isopropylmalate/(R)-2-methylmalate dehydratase large subunit: A605_06615; 3-isopropylmalate/(R)-2-methylmalate dehydratase small subunit: A605_06620.
Step 3: 2-Methylmaleate => D-erythro-3-Methylmalate. 2-Methylmaleate + H2O <=> D-erythro-3-Methylmalate (R03898, EC 4.2.1.35). Catalysed by 3-isopropylmalate/(R)-2-methylmalate dehydratase large subunit: A605_06615; 3-isopropylmalate/(R)-2-methylmalate dehydratase small subunit: A605_06620.
Step 4: D-erythro-3-Methylmalate => 2-Oxobutanoate. 2-Oxobutanoate + CO2 + NADH + H+ <=> D-erythro-3-Methylmalate + NAD+ (R00994, EC 1.1.1.85). Catalysed by 3-isopropylmalate dehydrogenase: A605_06500.

Further reactions
- L-Threonine => 2-Oxobutanoate. L-Threonine <=> 2-Oxobutanoate + Ammonia (R00996, EC 4.3.1.19). Catalysed by threonine dehydratase: A605_09310.
- 3-Methyl-2-oxobutanoic acid <=> L-Valine. L-Valine + Pyruvate <=> 3-Methyl-2-oxobutanoic acid + L-Alanine (R01215, EC 2.6.1.66). Catalysed by alanine-synthesizing transaminase: A605_12840.
- L-Leucine <=> 4-Methyl-2-oxopentanoate. L-Leucine + 2-Oxoglutarate <=> 4-Methyl-2-oxopentanoate + L-Glutamate (R01090, EC 2.6.1.42). Catalysed by branched-chain amino acid aminotransferase: A605_09655.

Compounds on the reference map, across all species
Pyruvate; Acetyl-CoA; 2-Oxobutanoate; L-Leucine; 3-Methyl-2-oxobutanoic acid; L-Valine; L-Threonine; 4-Methyl-2-oxopentanoate; L-Isoleucine; (S)-3-Methyl-2-oxopentanoic acid; 2-Methylmaleate; alpha-Isopropylmalate; (R)-2-Methylmalate; 2-Isopropylmaleate; 3-Hydroxy-3-methyl-2-oxobutanoic acid; (2S)-2-Isopropyl-3-oxosuccinate; (R)-2,3-Dihydroxy-3-methylbutanoate; (2R,3S)-3-Isopropylmalate; (S)-2-Aceto-2-hydroxybutanoate; (R)-2,3-Dihydroxy-3-methylpentanoate; (S)-2-Acetolactate; D-erythro-3-Methylmalate; (R)-3-Hydroxy-3-methyl-2-oxopentanoate

Modules complete in this genome
- Valine/isoleucine biosynthesis, pyruvate => valine / 2-oxobutanoate => isoleucine (M00019)
- Isoleucine biosynthesis, threonine => 2-oxobutanoate => isoleucine (M00570)
- Leucine biosynthesis, 2-oxoisovalerate => 2-oxoisocaproate (M00432)

Related pathways
- Glycine, serine and threonine metabolism; Valine, leucine and isoleucine degradation; Pyruvate metabolism
